Tyrosine metabolism - Metabacillus elymi
KEGG pathway meku00350
Organism: Metabacillus elymi (Prokaryotes > Bacteria > Bacilli > Metabacillus)
The steps and any description are KEGG's general ones. This genome's genes are matched to them by orthology.
Class: Metabolism > Amino acid metabolism

Reactions
L-Tyrosine <=> 3-(4-Hydroxyphenyl)pyruvate. L-Tyrosine + 2-Oxoglutarate <=> 3-(4-Hydroxyphenyl)pyruvate + L-Glutamate (R00734, EC 2.6.1.9). Catalysed by histidinol-phosphate aminotransferase: HUW50_26250.
Tyramine => 4-Hydroxyphenylacetaldehyde. Tyramine + H2O + Oxygen <=> 4-Hydroxyphenylacetaldehyde + Ammonia + Hydrogen peroxide (R02382, EC 1.4.3.4). Catalysed by monoamine oxidase: HUW50_14765.
4-Hydroxyphenylacetate => 3,4-Dihydroxyphenylacetate. 4-Hydroxyphenylacetate + Oxygen + NADH + H+ <=> 3,4-Dihydroxyphenylacetate + NAD+ + H2O (R02698, EC 1.14.14.9). Catalysed by 4-hydroxyphenylacetate 3-monooxygenase: hpaB (HUW50_04520).
Succinate semialdehyde => Succinate. Succinate semialdehyde + NAD+ + H2O <=> Succinate + NADH + H+ (R00713, EC 1.2.1.16). Catalysed by succinate-semialdehyde dehydrogenase / glutarate-semialdehyde dehydrogenase: HUW50_20825.
Succinate semialdehyde => Succinate. Succinate semialdehyde + NADP+ + H2O <=> Succinate + NADPH + H+ (R00714, EC 1.2.1.16, 1.2.1.79). Catalysed by succinate-semialdehyde dehydrogenase / glutarate-semialdehyde dehydrogenase: HUW50_20825.
Dopamine => 3,4-Dihydroxyphenylacetaldehyde. Dopamine + H2O + Oxygen <=> 3,4-Dihydroxyphenylacetaldehyde + Ammonia + Hydrogen peroxide (R04300, EC 1.4.3.4). Catalysed by monoamine oxidase: HUW50_14765.
3-Methoxytyramine => 3-Methoxy-4-hydroxyphenylacetaldehyde. 3-Methoxytyramine + H2O + Oxygen <=> 3-Methoxy-4-hydroxyphenylacetaldehyde + Hydrogen peroxide + Ammonia (R04890, EC 1.4.3.4). Catalysed by monoamine oxidase: HUW50_14765.
L-Noradrenaline => 3,4-Dihydroxymandelaldehyde. L-Noradrenaline + H2O + Oxygen <=> 3,4-Dihydroxymandelaldehyde + Ammonia + Hydrogen peroxide (R02532, EC 1.4.3.4). Catalysed by monoamine oxidase: HUW50_14765.
L-Normetanephrine => 3-Methoxy-4-hydroxyphenylglycolaldehyde. L-Normetanephrine + H2O + Oxygen <=> 3-Methoxy-4-hydroxyphenylglycolaldehyde + Ammonia + Hydrogen peroxide (R04893, EC 1.4.3.4). Catalysed by monoamine oxidase: HUW50_14765.
L-Adrenaline => 3,4-Dihydroxymandelaldehyde. L-Adrenaline + H2O + Oxygen <=> 3,4-Dihydroxymandelaldehyde + Methylamine + Hydrogen peroxide (R02919, EC 1.4.3.4). Catalysed by monoamine oxidase: HUW50_14765.
L-Metanephrine => 3-Methoxy-4-hydroxyphenylglycolaldehyde. L-Metanephrine + H2O + Oxygen <=> 3-Methoxy-4-hydroxyphenylglycolaldehyde + Hydrogen peroxide + Methylamine (R04894, EC 1.4.3.4). Catalysed by monoamine oxidase: HUW50_14765.
3-Hydroxyphenylacetate => 3,4-Dihydroxyphenylacetate. 3-Hydroxyphenylacetate + Oxygen + NADH + H+ <=> 3,4-Dihydroxyphenylacetate + NAD+ + H2O (R03299, EC 1.14.14.9). Catalysed by 4-hydroxyphenylacetate 3-monooxygenase: hpaB.
3,4-Dihydroxyphenylethyleneglycol <=> 3,4-Dihydroxymandelaldehyde. 3,4-Dihydroxyphenylethyleneglycol + NAD+ <=> 3,4-Dihydroxymandelaldehyde + NADH + H+ (R04880, EC 1.1.1.1). Catalysed by S-(hydroxymethyl)glutathione dehydrogenase / alcohol dehydrogenase: HUW50_14235, HUW50_20205.
